Organism: Huiozyma naganishii CBS 8797. Proteins placed by automatic annotation (unreviewed entries).

Member: gluconokinase (EC 2.7.1.12). Genes: KNAG0A04070 (KNAG_0A04070, J7S3N8)
  D-gluconate + ATP = 6-phospho-D-gluconate + ADP + H(+) [RHEA:19433]

Pathway: D-gluconate degradation (carbohydrate acid metabolism) in Huiozyma naganishii CBS 8797.
